EMBL GEMs Dokdonella koreensis DS 123: Lipopolysaccharide Biosynthesis / Recycling
Organism: Dokdonella koreensis DS 123
20 reactions and 17 genes.
The model file names no subsystems; reactions are grouped by the subsystem or pathway that their identifiers have in BiGG, VMH, KEGG or MetaCyc, so a group may be only a fragment of its pathway.

reaction | equation | compartment | EC | gene rule | PMID
KDOPS: 3-deoxy -D-manno-octulosonic -acid 8-phosphate synthase | D-Arabinose 5-phosphate + H2O + Phosphoenolpyruvate => 3-Deoxy-D-manno-octulosonate 8-phosphate + Phosphate | cytosol | 2.5.1.55 | WP_067646051.1 | -
KDOPP: 3-deoxy-manno-octulosonate-8-phosphatase | H2O + 3-Deoxy-D-manno-octulosonate 8-phosphate => 3-Deoxy-D-manno-2-octulosonate + Phosphate | cytosol | 3.1.3.45 | WP_067646106.1 | -
KDOCT2: 3-deoxy-manno-octulosonate cytidylyltransferase | CTP + 3-Deoxy-D-manno-2-octulosonate => CMP-3-deoxy-D-manno-octulosonate + Diphosphate | cytosol | 2.7.7.38 | WP_067645705.1 | -
MOAT: 3-deoxy-D-manno-octulosonic acid transferase | CMP-3-deoxy-D-manno-octulosonate + 2,3,2'3'-Tetrakis(beta-hydroxymyristoyl)-D-glucosaminyl-1,6-beta-D-glucosamine 1,4'-bisphosphate => CMP + H+ + KDO-lipid IV(A) | cytosol | 2.4.99.12 | WP_083965532.1 | -
MOAT2: 3-deoxy-D-manno-octulosonic acid transferase | CMP-3-deoxy-D-manno-octulosonate + KDO-lipid IV(A) => CMP + H+ + KDO(2)-lipid IV(A) | cytosol | 2.4.99.13 | WP_083965532.1 | -
EDTXS1: Endotoxin Synthesis (lauroyl transferase) | Dodecanoyl-ACP (n-C12:0ACP) + KDO(2)-lipid IV(A) => Acyl carrier protein + KDO(2)-lipid IV(A) with laurate | cytosol | 2.3.1.241 | WP_067643695.1 or WP_067647872.1 | -
UAGAAT: UDP-N-acetylglucosamine acyltransferase | (R)-3-Hydroxytetradecanoyl-[acyl-carrier protein] + UDP-N-acetyl-D-glucosamine <=> Acyl carrier protein + UDP-3-O-(3-hydroxytetradecanoyl)-N-acetylglucosamine | cytosol | 2.3.1.129 | WP_067644651.1 or (WP_067644651.1 and WP_067647511.1) | -
UHGADA: UDP-3-O-acetylglucosamine deacetylase | H2O + UDP-3-O-(3-hydroxytetradecanoyl)-N-acetylglucosamine => Acetate + UDP-3-O-(3-hydroxytetradecanoyl)-D-glucosamine | cytosol | 3.5.1.108 | WP_067643751.1 | -
U23GAAT: UDP-3-O-(3-hydroxymyristoyl)glucosamine acyltransferase | (R)-3-Hydroxytetradecanoyl-[acyl-carrier protein] + UDP-3-O-(3-hydroxytetradecanoyl)-D-glucosamine => Acyl carrier protein + H+ + UDP-2,3-bis(3-hydroxytetradecanoyl)glucosamine | cytosol | 2.3.1.191 | WP_067644657.1 | -
LPADSS: Lipid A disaccaride synthase | 2,3-Bis(3-hydroxytetradecanoyl)-beta-D-glucosaminyl 1-phosphate + UDP-2,3-bis(3-hydroxytetradecanoyl)glucosamine => H+ + Lipid A Disaccharide + UDP | cytosol | 2.4.1.182 | WP_083965733.1 | -
TDSK: Tetraacyldisaccharide 4'kinase | ATP + Lipid A Disaccharide => ADP + H+ + 2,3,2'3'-Tetrakis(beta-hydroxymyristoyl)-D-glucosaminyl-1,6-beta-D-glucosamine 1,4'-bisphosphate | cytosol | 2.7.1.130 | WP_067649358.1 | -
USHD: UDP-sugar hydrolase | H2O + UDP-2,3-bis(3-hydroxytetradecanoyl)glucosamine => 2 H+ + 2,3-Bis(3-hydroxytetradecanoyl)-beta-D-glucosaminyl 1-phosphate + UMP | cytosol | 3.6.1.54 | WP_067644536.1 or WP_083965731.1 | -
EDTXS2: Endotoxin Synthesis (myristoyl transferase) | KDO(2)-lipid IV(A) with laurate + Myristoyl-ACP (n-C14:0ACP) => Acyl carrier protein + KDO(2)-lipid (A) | cytosol | 2.3.1.243 | - | -
LIPAabcpp: Lipid A transport via ABC system (periplasm) | ATP [cytosol] + H2O [cytosol] + KDO(2)-lipid (A) [cytosol] => ADP [cytosol] + H+ [cytosol] + Phosphate [cytosol] + KDO(2)-lipid (A) [periplasm] | several | - | WP_067643620.1 or WP_067649556.1 | -
PETNT161pp: Phosphoethanolamine transferase (c-C16:1) | KDO(2)-lipid (A) + Phosphatidylethanolamine (dihexadec-9enoyl, n-C16:1) => 1,2-Diacyl-sn-glycerol (dihexadec-9-enoyl, n-C16:1) + Phosphoethanolamine KDO(2)-lipid (A) | periplasm | - | WP_083965560.1 | -
ENLIPAtex: Phosphoethanolamine lipid A transport via vector (periplasm to extracellular) | Phosphoethanolamine KDO(2)-lipid (A) [periplasm] => Phosphoethanolamine KDO(2)-lipid (A) [extracellular space] | several | - | - | -
EDTXS3: Endotoxin Synthesis (palmitoleoyl ACP) | Cis-hexadec-9-enoyl-[acyl-carrier protein] (n-C16:1) + KDO(2)-lipid IV(A) => Acyl carrier protein + KDO(2)-lipid IV(A) with palmitoleoyl | cytosol | - | WP_067643695.1 or WP_067647872.1 | -
EDTXS4: Endotoxin Synthesis (myristoyl transferase) | KDO(2)-lipid IV(A) with palmitoleoyl + Myristoyl-ACP (n-C14:0ACP) => Acyl carrier protein + Cold adapted KDO(2)-lipid (A) | cytosol | - | - | -
LIPACabcpp: Lipid (cold) A transport via ABC system (periplasm) | ATP [cytosol] + H2O [cytosol] + Cold adapted KDO(2)-lipid (A) [cytosol] => ADP [cytosol] + H+ [cytosol] + Phosphate [cytosol] + Cold adapted KDO(2)-lipid (A) [periplasm] | several | - | WP_067649556.1 | -
CLIPAtex: Cold lipid A transport via vector (periplasm to extracellular) | Cold adapted KDO(2)-lipid (A) [periplasm] => Cold adapted KDO(2)-lipid (A) [extracellular space] | several | - | - | -